DTTP biosynthesis in Cochlearius cochlearius

Class: Pyrimidine metabolism. Proteins placed by automatic annotation (unreviewed entries).

Member: thymidylate synthase (EC 2.1.1.45). Genes: Tyms (COCCOC_R01833, A0A7K8P1J0)
  dUMP + (6R)-5,10-methylene-5,6,7,8-tetrahydrofolate = 7,8-dihydrofolate + dTMP [RHEA:12104]
